# OMERI04G19570 targets

Organism: Oryza meridionalis
Source: PlantRegMap
Method: promoter scan with the factor's binding motif, no further support

Genes with the motif in their promoter (1127):
OMERI01G20940, OMERI01G26350, OMERI01G31670, OMERI12G11300, OMERI09G06480, OMERI01G01690, OMERI07G19420, OMERI11G01120, OMERI06G22870, OMERI08G13380, OMERI09G04300, OMERI05G19260, OMERI05G01980, OMERI05G01470, OMERI01G13210, OMERI01G35710, OMERI08G09760, OMERI05G02170, OMERI02G33660, OMERI06G17900, OMERI04G18110, OMERI05G10040, OMERI01G03900, OMERI05G20060, OMERI10G13690,
OMERI03G35030, OMERI05G05300, OMERI09G04190, OMERI02G14660, OMERI02G25220, OMERI02G30610, OMERI06G11160, OMERI02G15430, OMERI06G08070, OMERI03G32950, OMERI11G15750, OMERI02G09150, OMERI01G18260, OMERI08G09460, OMERI10G06890, OMERI05G22470, OMERI08G18260, OMERI02G20980, OMERI01G37840, OMERI01G14360, OMERI10G01370, OMERI06G20040, OMERI03G27930, NCRNA_7173, OMERI09G06510,
OMERI03G08420, OMERI03G12040, OMERI03G28750, OMERI10G12820, OMERI03G10820, OMERI07G15880, OMERI01G12470, OMERI07G18540, OMERI02G07080, OMERI03G06840, OMERI10G04210, OMERI01G06520, OMERI08G11930, OMERI01G37930, OMERI02G09810, OMERI02G03920, OMERI10G08760, OMERI01G16580, OMERI07G15440, OMERI07G09280, OMERI10G09670, OMERI05G00070, OMERI10G13700, OMERI01G29640, OMERI02G02280,
OMERI09G06940, OMERI03G33230, OMERI06G05140, OMERI01G05910, NCRNA_6953, OMERI01G13460, OMERI06G10750, OMERI02G29300, OMERI04G10420, OMERI07G07370, OMERI04G23000, OMERI02G15790, OMERI06G20800, OMERI06G13910, OMERI12G01490, OMERI01G18340, OMERI02G23430, OMERI07G18110, OMERI03G29730, OMERI02G29100, OMERI06G23140, OMERI05G10760, OMERI02G14610, OMERI10G10810, OMERI04G05090,
OMERI03G00760, OMERI09G04400, OMERI01G20390, NCRNA_7178, OMERI02G11740, OMERI04G15450, OMERI05G13530, OMERI04G18740, OMERI01G24520, OMERI08G18830, OMERI07G19580, OMERI03G35980, OMERI06G26480, OMERI02G20180, OMERI03G29930, OMERI02G06380, OMERI03G34720, OMERI02G31920, OMERI03G23370, OMERI07G04780, OMERI09G14280, OMERI11G16720, OMERI06G17880, OMERI07G07670, OMERI01G25710,
OMERI04G22820, OMERI08G14280, OMERI01G31080, OMERI07G22530, OMERI01G05450, OMERI09G04650, OMERI11G09080, OMERI11G17050, OMERI08G03240, OMERI01G17710, OMERI01G10050, OMERI01G11520, OMERI07G17340, OMERI08G05970, NCRNA_8, OMERI11G05090, OMERI01G36680, OMERI03G14940, OMERI03G31190, OMERI11G05690, OMERI09G14360, OMERI03G02070, OMERI11G05910, OMERI12G09800, OMERI02G03350,
OMERI10G01580, OMERI07G17780, NCRNA_30, OMERI08G04750, OMERI10G02990, OMERI10G12470, OMERI10G05820, OMERI05G12240, OMERI05G04210, OMERI03G21770, OMERI08G02120, OMERI02G17890, OMERI09G03110, OMERI04G14130, OMERI01G08340, OMERI04G21540, OMERI01G03020, OMERI01G31150, OMERI05G10690, OMERI07G21990, OMERI12G04650, OMERI01G05130, NCRNA_6898, OMERI02G01610, OMERI02G23520,
OMERI03G26680, OMERI05G20130, OMERI01G14910, NCRNA_927, OMERI12G03950, OMERI06G09370, OMERI06G06940, OMERI05G03510, OMERI09G10340, TRNA_51, OMERI07G11950, OMERI01G27570, OMERI06G25570, OMERI01G16180, OMERI03G21260, OMERI01G32500, OMERI06G10050, OMERI06G11340, OMERI05G08140, OMERI05G01920, OMERI05G21040, OMERI11G00700, OMERI11G18940, OMERI02G01250, OMERI05G06960,
OMERI12G13950, OMERI03G21750, OMERI06G06970, NCRNA_89, OMERI11G15910, OMERI05G11340, OMERI01G37040, OMERI08G18810, OMERI02G16460, NCRNA_6727, OMERI02G01810, OMERI09G14380, OMERI01G19690, OMERI10G03810, OMERI06G13540, OMERI06G09930, OMERI08G08720, OMERI04G20650, OMERI12G12150, OMERI02G12330, OMERI04G11650, OMERI05G22840, OMERI01G33610, OMERI03G24800, OMERI08G01040,
OMERI11G13400, OMERI06G12730, OMERI03G35590, OMERI08G02220, OMERI06G18560, OMERI07G01620, OMERI06G00530, OMERI02G19730, OMERI02G04720, OMERI05G14620, OMERI05G10320, OMERI05G15950, OMERI07G00050, OMERI06G06550, OMERI08G12410, OMERI02G09010, OMERI06G04210, OMERI07G07150, OMERI06G21760, OMERI03G07150, OMERI03G04670, OMERI03G18480, OMERI02G24950, OMERI03G13630, OMERI06G07950,
OMERI03G30670, NCRNA_156, OMERI07G18360, OMERI02G21630, OMERI07G16180, OMERI02G01750, OMERI06G04340, OMERI01G23800, OMERI01G32060, OMERI03G25560, OMERI01G14640, OMERI03G14860, OMERI03G33850, OMERI01G08140, OMERI02G22460, OMERI04G14900, OMERI09G11770, OMERI08G17530, OMERI03G31510, OMERI02G09670, OMERI09G12690, OMERI09G09230, OMERI02G28570, OMERI01G34500, OMERI06G00160,
OMERI02G07550, OMERI01G01430, OMERI07G07390, OMERI04G21460, OMERI07G02830, OMERI04G12650, OMERI01G22850, OMERI02G07860, OMERI05G22550, OMERI01G23360, OMERI02G00600, OMERI06G21620, MLO, OMERI01G39770, NCRNA_7045, OMERI02G04980, OMERI03G01090, OMERI02G22530, OMERI10G13280, OMERI03G11110, OMERI01G39190, OMERI03G25620, OMERI03G12500, OMERI03G23160, OMERI09G13840,
OMERI12G11660, OMERI04G10290, OMERI12G02750, OMERI01G28490, OMERI02G11760, OMERI07G15170, OMERI01G14140, OMERI01G30030, OMERI05G09760, OMERI07G00950, OMERI06G21590, OMERI01G09750, OMERI03G28480, OMERI01G35630, OMERI10G06760, OMERI05G03890, OMERI05G15050, OMERI11G16550, OMERI11G01070, OMERI07G10240, OMERI08G15750, OMERI05G20710, OMERI02G24320, OMERI02G28750, OMERI02G35460,
TRNA_39, OMERI05G17180, OMERI10G00250, OMERI11G04250, OMERI04G10220, OMERI02G09840, OMERI11G12110, OMERI01G37910, OMERI08G18110, OMERI09G09670, OMERI04G24090, OMERI07G19710, OMERI06G18420, OMERI02G34150, OMERI10G07150, OMERI01G34600, OMERI05G19770, OMERI08G02300, OMERI01G22640, OMERI09G00340, OMERI02G14420, OMERI01G15160, OMERI01G21210, OMERI02G28550, OMERI06G27420,
OMERI10G00950, OMERI06G08050, OMERI08G16700, OMERI01G14490, OMERI05G03520, OMERI04G00310, OMERI09G08650, OMERI02G20190, OMERI01G23200, OMERI02G15600, NCRNA_1086, OMERI05G15430, OMERI05G07640, OMERI06G27330, OMERI10G09280, OMERI08G14770, NCRNA_873, OMERI04G26180, OMERI10G14690, OMERI03G22390, OMERI01G15620, OMERI09G01960, OMERI09G08740, OMERI10G02940, OMERI03G15890,
OMERI03G30080, OMERI02G09560, OMERI08G14720, OMERI07G06570, OMERI07G07460, OMERI01G13200, OMERI12G06290, OMERI03G10480, OMERI07G22020, OMERI10G13750, OMERI09G14670, OMERI09G12050, OMERI07G03160, OMERI07G01960, OMERI12G12530, OMERI02G12160, OMERI10G13520, OMERI10G11770, OMERI03G31580, OMERI12G08700, OMERI03G16570, OMERI04G05250, OMERI03G30000, OMERI01G41210, OMERI02G00910,
OMERI06G07110, OMERI10G14110, OMERI03G35870, OMERI03G37020, OMERI01G03460, OMERI01G36890, OMERI08G15950, OMERI11G07300, OMERI03G29230, OMERI05G20550, OMERI01G10610, OMERI04G15090, OMERI07G22560, OMERI02G24730, OMERI06G04200, OMERI12G03230, OMERI07G00040, OMERI06G21100, OMERI02G24240, OMERI02G19690, OMERI09G01740, OMERI02G19670, OMERI01G22770, OMERI06G11190, TRNA_78,
NCRNA_6728, OMERI05G15660, OMERI03G26880, NCRNA_395, OMERI12G03670, OMERI02G06600, OMERI01G28070, OMERI04G03080, OMERI06G23800, OMERI11G15260, OMERI12G12200, OMERI06G08570, OMERI03G31480, OMERI07G20020, OMERI01G18540, OMERI05G02830, OMERI02G19200, OMERI03G08600, OMERI08G15700, TRNA_158, OMERI03G22380, OMERI10G14820, OMERI09G03750, OMERI03G11660, OMERI07G15520,
OMERI05G00550, OMERI04G15260, OMERI02G14930, OMERI03G15190, OMERI01G32920, OMERI04G01200, NCRNA_632, OMERI03G25210, OMERI02G07540, OMERI09G03800, OMERI01G06190, OMERI08G14970, OMERI08G10750, OMERI11G17250, OMERI02G02560, OMERI06G24040, OMERI12G10940, OMERI01G21240, OMERI02G13040, OMERI02G19450, OMERI03G34250, OMERI03G14140, OMERI08G11200, OMERI02G09300, OMERI05G13230,
OMERI07G12540, OMERI06G05150, OMERI02G12400, OMERI04G10830, OMERI01G02730, OMERI02G27770, OMERI07G22310, OMERI01G01190, OMERI10G07030, OMERI03G15210, OMERI06G06150, OMERI10G13250, OMERI10G01710, OMERI01G36610, OMERI10G13420, OMERI02G22620, OMERI01G42090, OMERI05G16600, OMERI11G03480, OMERI04G23190, NCRNA_7070, OMERI04G02120, OMERI12G03280, OMERI10G11560, OMERI02G19500,
OMERI01G22780, OMERI04G13070, NCRNA_7033, OMERI07G00660, OMERI05G01390, OMERI04G01550, OMERI09G13130, OMERI08G08240, OMERI02G29230, OMERI03G12640, OMERI01G14650, OMERI02G06280, OMERI11G19160, OMERI01G42260, OMERI03G11230, OMERI11G12590, OMERI09G10630, OMERI01G39390, OMERI10G09850, OMERI02G18300, OMERI09G00640, OMERI03G33080, OMERI06G21150, NCRNA_36, OMERI06G26990,
OMERI04G07070, OMERI06G24620, OMERI04G20810, OMERI01G16450, OMERI05G06710, OMERI08G15280, OMERI10G09490, OMERI01G37360, OMERI03G33420, OMERI02G14140, TRNA_99, OMERI01G18480, OMERI09G13720, OMERI11G13360, NCRNA_121, OMERI04G16140, OMERI03G33270, OMERI02G23910, OMERI07G20590, OMERI06G23650, OMERI08G01420, OMERI02G15710, OMERI11G09800, OMERI09G08060, OMERI08G02110,
OMERI01G19860, OMERI05G00490, OMERI01G12770, OMERI03G11720, OMERI12G04830, OMERI01G28710, OMERI02G06230, OMERI07G23500, OMERI07G16840, OMERI10G12070, OMERI11G00120, OMERI11G01110, OMERI08G09520, OMERI07G04470, NCRNA_289, OMERI02G34530, OMERI01G31430, OMERI10G06990, OMERI09G00280, OMERI01G04540, OMERI12G01510, OMERI03G38010, OMERI05G11050, OMERI03G00100, OMERI03G10430,
OMERI06G17960, OMERI08G03250, OMERI07G14100, OMERI04G16720, OMERI07G19500, OMERI02G28920, OMERI09G14500, OMERI10G12740, OMERI01G00670, OMERI07G19400, OMERI09G05950, OMERI11G13290, OMERI09G13790, OMERI04G23830, OMERI08G06870, OMERI07G12510, OMERI08G09110, OMERI02G22340, OMERI08G18840, OMERI10G03080, OMERI03G03520, OMERI02G20540, OMERI06G02360, OMERI02G31130, OMERI01G08100,
OMERI01G35930, OMERI06G24430, OMERI02G15490, OMERI11G17960, OMERI06G08470, OMERI02G33090, OMERI08G01840, OMERI05G00370, OMERI05G13940, OMERI03G07040, OMERI06G02500, OMERI06G11350, NCRNA_463, OMERI03G09170, OMERI02G15690, TRNA_471, OMERI03G23040, OMERI03G30440, OMERI07G08870, OMERI03G34470, OMERI08G10320, OMERI06G12780, OMERI02G16890, OMERI10G06920, OMERI05G15840,
OMERI02G14830, OMERI02G19590, OMERI03G22110, OMERI05G10380, OMERI03G16020, OMERI03G22330, OMERI06G03770, OMERI06G00640, OMERI01G33400, OMERI04G01130, OMERI05G10900, OMERI02G05220, OMERI09G07780, OMERI01G21710, OMERI09G01260, OMERI11G18130, NCRNA_1163, OMERI09G04860, OMERI05G06500, OMERI03G00880, OMERI02G26960, OMERI07G20190, OMERI07G18630, OMERI06G17870, OMERI06G08710,
OMERI04G15190, OMERI11G05410, OMERI02G18500, OMERI05G10960, OMERI06G12640, OMERI04G02560, OMERI03G13790, OMERI02G15120, OMERI10G11790, NCRNA_446, OMERI08G02440, OMERI03G12990, OMERI02G14290, OMERI08G13160, OMERI01G37590, OMERI06G26340, OMERI04G09950, OMERI09G06500, OMERI04G22620, OMERI04G20950, OMERI08G13610, OMERI01G38380, OMERI06G13930, OMERI01G02720, OMERI04G07360,
OMERI03G13770, OMERI03G21940, OMERI06G22190, OMERI08G16720, NCRNA_516, OMERI03G27340, OMERI01G28660, OMERI04G20660, OMERI02G11040, OMERI06G02020, OMERI03G37800, OMERI01G21590, OMERI04G11790, OMERI08G03430, NCRNA_2053, OMERI01G01940, OMERI04G26230, OMERI07G17660, OMERI05G17750, OMERI10G06010, OMERI09G00390, NCRNA_884, OMERI03G18340, OMERI02G10290, OMERI09G01550,
OMERI02G18180, OMERI01G05790, TRNA_393, OMERI05G14790, OMERI01G06870, OMERI06G23470, OMERI01G39740, OMERI10G10720, OMERI09G11470, TRNA_386, OMERI12G12880, OMERI11G13170, OMERI05G15150, OMERI06G27520, OMERI08G04790, OMERI02G34880, OMERI08G09610, OMERI10G00160, OMERI02G29660, OMERI05G21600, OMERI04G01990, OMERI03G15140, OMERI06G06590, OMERI01G34670, OMERI04G11010,
OMERI03G21040, OMERI07G19310, OMERI01G12200, OMERI01G15080, OMERI05G14410, OMERI12G13320, OMERI08G02190, OMERI09G10440, OMERI08G05910, OMERI03G11640, OMERI09G08020, OMERI11G14210, OMERI06G00930, OMERI05G15010, OMERI02G11110, OMERI07G20540, OMERI05G03370, OMERI05G19430, OMERI02G34600, OMERI05G10660, OMERI01G33050, OMERI01G03950, OMERI01G17920, OMERI04G23390, OMERI11G07020,
OMERI02G13960, OMERI02G28270, OMERI01G01440, OMERI03G20590, OMERI05G14710, OMERI07G21780, OMERI06G00120, TRNA_15, OMERI01G05460, OMERI11G08240, NCRNA_6704, OMERI06G08180, OMERI05G17120, OMERI07G09930, OMERI01G01610, OMERI07G22120, OMERI08G18760, OMERI11G11930, OMERI06G00580, OMERI07G07820, OMERI04G19570, TRNA_212, OMERI08G07840, OMERI11G01060, OMERI06G24340,
OMERI08G05250, OMERI04G08510, C20ox2, OMERI02G24200, OMERI10G14670, OMERI09G06270, OMERI04G17190, OMERI09G00600, OMERI08G02200, OMERI03G03430, OMERI03G04100, OMERI03G07510, OMERI09G13880, OMERI06G06320, OMERI02G06180, OMERI11G03560, OMERI03G25130, OMERI04G14700, OMERI02G35340, OMERI09G08400, OMERI07G08130, OMERI04G13340, OMERI02G06800, OMERI03G21870, OMERI02G09800,
OMERI01G07290, OMERI11G12310, OMERI06G18350, OMERI05G21590, OMERI03G36270, EFTS, OMERI02G24660, OMERI04G05010, OMERI02G25460, OMERI05G22040, OMERI08G08080, OMERI02G36220, OMERI10G07620, OMERI05G10110, OMERI01G34480, OMERI08G10570, OMERI03G29220, OMERI03G37200, OMERI01G34590, OMERI04G23800, OMERI06G05220, OMERI07G18320, OMERI02G30540, OMERI02G19100, OMERI02G11780,
OMERI08G03910, OMERI02G23310, OMERI07G13770, OMERI11G04620, OMERI10G04630, OMERI01G03720, OMERI06G14910, OMERI03G32870, OMERI05G10340, OMERI10G06850, OMERI07G05530, OMERI01G35260, OMERI06G12330, OMERI02G33020, OMERI06G19340, OMERI09G01330, OMERI01G20310, NCRNA_7044, OMERI11G01420, OMERI03G36850, OMERI11G06790, OMERI02G12130, OMERI01G25460, OMERI07G02310, OMERI01G22910,
OMERI02G07170, OMERI04G17590, OMERI12G10250, OMERI07G09790, OMERI11G14610, OMERI10G11730, OMERI04G06650, OMERI03G09200, OMERI01G34070, OMERI03G23870, OMERI03G28080, OMERI10G04930, OMERI09G14760, OMERI11G11570, OMERI02G30130, OMERI02G36080, OMERI03G14130, OMERI08G06020, OMERI01G04770, OMERI09G03690, OMERI02G27940, OMERI08G05450, OMERI01G37190, NCRNA_77, OMERI12G07790,
OMERI01G34410, OMERI02G32050, OMERI01G37460, OMERI06G04660, OMERI08G10370, OMERI04G15480, OMERI03G28610, OMERI03G12590, OMERI06G26590, OMERI12G04280, OMERI01G41890, OMERI07G07680, OMERI03G28950, OMERI07G18100, OMERI11G16890, NCRNA_314, OMERI06G13370, OMERI03G32740, OMERI05G22200, OMERI02G19740, OMERI04G02060, OMERI08G17040, OMERI11G15440, OMERI01G32610, OMERI02G12970,
OMERI05G14490, OMERI08G00230, OMERI01G06820, OMERI10G06240, OMERI09G12450, OMERI03G25040, OMERI03G32180, OMERI06G21720, OMERI01G25510, OMERI02G00870, OMERI10G10950, OMERI02G14070, OMERI07G15390, OMERI11G02220, OMERI04G26050, OMERI05G22900, OMERI04G24620, OMERI09G01000, OMERI07G05800, OMERI06G04720, OMERI03G02320, OMERI02G29120, OMERI12G07210, OMERI08G00340, OMERI12G03910,
OMERI12G12680, OMERI05G13670, OMERI11G06870, OMERI12G00300, OMERI01G31420, OMERI09G02500, OMERI03G33640, OMERI08G01400, OMERI05G10200, OMERI09G12580, OMERI02G22450, OMERI02G06750, OMERI05G20460, OMERI01G03450, OMERI07G15420, OMERI11G14520, OMERI02G12680, OMERI06G16240, OMERI12G11440, OMERI01G05670, OMERI08G02670, OMERI09G03330, OMERI02G13870, OMERI03G37890, OMERI03G37700,
OMERI08G00160, OMERI03G04390, OMERI06G09790, OMERI03G31320, OMERI08G13060, OMERI06G08450, OMERI11G05370, OMERI03G23030, OMERI01G09010, OMERI06G13660, OMERI01G41770, NCRNA_1113, OMERI03G33830, OMERI10G12830, NCRNA_1380, OMERI06G16150, OMERI07G19680, OMERI01G10480, OMERI02G31910, OMERI03G04030, OMERI04G07320, OMERI07G11570, OMERI07G16260, OMERI01G11360, OMERI05G00500,
OMERI01G17980, OMERI02G01620, TRNA_244, OMERI12G03120, OMERI11G10570, OMERI02G21090, OMERI05G17620, OMERI06G18270, NCRNA_7083, OMERI03G11880, OMERI06G17140, OMERI02G25540, OMERI08G17120, OMERI11G17340, OMERI05G06170, OMERI02G28440, OMERI11G04820, OMERI07G02090, OMERI02G12310, OMERI01G17370, OMERI01G32430, OMERI04G18750, OMERI01G38110, OMERI07G11590, OMERI05G19110,
OMERI09G13520, OMERI12G09390, OMERI05G14750, OMERI02G27720, OMERI10G12680, OMERI05G14650, OMERI10G12010, OMERI06G11060, OMERI02G12390, OMERI01G17640, OMERI05G06220, OMERI05G06300, OMERI12G07990, OMERI01G18310, OMERI10G13050, OMERI11G05060, OMERI06G19750, OMERI10G13330, OMERI07G15780, OMERI04G10890, OMERI12G14450, OMERI03G25050, OMERI07G14990, OMERI02G27270, OMERI04G25900,
OMERI06G23670, OMERI03G33180, OMERI07G07360, OMERI09G14840, OMERI02G23270, OMERI01G08090, OMERI08G17430, OMERI01G09560, OMERI10G12810, OMERI01G19530, OMERI09G05490, OMERI06G19010, OMERI07G13070, OMERI12G13960, OMERI07G05860, OMERI02G15370, OMERI09G14950, OMERI12G05180, OMERI10G03090, OMERI10G11140, OMERI01G33390, OMERI03G13930, OMERI01G26360, OMERI03G10440, OMERI07G10710,
OMERI10G10470, OMERI08G12260, OMERI08G02450, OMERI06G14870, OMERI01G10250, OMERI02G07450, NCRNA_1890, OMERI08G07410, OMERI01G38370, OMERI02G24220, OMERI01G12680, NCRNA_7028, OMERI05G16840, OMERI09G15130, OMERI01G09240, OMERI01G04380, OMERI04G19150, OMERI01G00150, OMERI06G07470, OMERI04G15040, OMERI02G05680, OMERI04G07200, OMERI03G03450, OMERI06G03480, NCRNA_97,
OMERI12G06890, OMERI03G23800, OMERI12G11430, OMERI06G04890, OMERI02G17820, OMERI01G36460, OMERI05G17340, NCRNA_1137, OMERI02G29760, OMERI10G09790, OMERI12G01780, OMERI05G18320, OMERI01G03050, OMERI04G06230, OMERI06G22000, OMERI06G23770, OMERI09G03170, OMERI06G04730, OMERI02G18440, OMERI09G14200, OMERI03G03970, OMERI04G08350, OMERI01G19350, OMERI05G00160, OMERI11G18350,
OMERI06G05040, OMERI02G08090, OMERI02G31150, OMERI02G04830, OMERI01G13360, OMERI11G12930, OMERI02G11060, OMERI03G09780, OMERI06G09040, OMERI09G04700, OMERI06G02300, OMERI09G06560, OMERI02G11410, OMERI02G02470, OMERI05G00120, OMERI06G13680, OMERI03G23830, OMERI02G28810, OMERI06G01330, OMERI02G22710, OMERI03G01300, OMERI01G24530, OMERI07G08630, OMERI12G07060, OMERI11G04170,
NCRNA_165, OMERI07G01980
